# RNA processing > mRNA silencing > transacting siRNA pathway

Organism: Davidia involucrata
Source: MapMan bin assignment (PLAZA 5.0)

RNA processing > mRNA silencing > transacting siRNA pathway > ssRNA polymerase (RDR6) (1):
Dinv30147

RNA processing > mRNA silencing > transacting siRNA pathway > regulatory protein (CLSY3/4) (2):
- Dinv28892
- Dinv44034

RNA processing > mRNA silencing > transacting siRNA pathway > endoribonuclease (DCL4) (2):
Dinv43200, Dinv42901

RNA processing > mRNA silencing > transacting siRNA pathway > DRB4-DRB7.1 dsRNA-binding regulator complex (5):
Dinv05571, Dinv23308, Dinv25107, Dinv42901, Dinv43200

Identifier: 16.9.1
Parent bin: RNA processing > mRNA silencing
Child terms with annotated genes: RNA processing > mRNA silencing > transacting siRNA pathway > ssRNA polymerase (RDR6) (1); RNA processing > mRNA silencing > transacting siRNA pathway > regulatory protein (CLSY3/4) (2); RNA processing > mRNA silencing > transacting siRNA pathway > endoribonuclease (DCL4) (2); RNA processing > mRNA silencing > transacting siRNA pathway > DRB4-DRB7.1 dsRNA-binding regulator complex (5)
